Organism: Elysia chlorotica. Proteins placed by automatic annotation (unreviewed entries).

Other members. Genes: EGW08_016028 (A0A433T3W4)

Pathway: phosphatidylcholine biosynthesis (phospholipid metabolism) in Elysia chlorotica.
